Folate biosynthesis in Trichlorobacter lovleyi IAE

Genome GCF_015239775.1 (Thermodesulfobacteriota); 6 of 9 orthologous groups present.

- FolE2, GTP cyclohydrolase II (COG1469; EC 3.5.4.16): FY034_RS01600 (WP_265553239.1, 266 aa)
  GTP + H2O = 7,8-dihydroneopterin 3'-triphosphate + formate + H(+)
- NIF3, GTP cyclohydrolase II (COG0327; EC 3.5.4.16): FY034_RS02840 (WP_265553596.1, 388 aa)
  GTP + H2O = 7,8-dihydroneopterin 3'-triphosphate + formate + H(+)
- PhoA, Alkaline phosphatase (COG1785; EC 3.1.3.1): FY034_RS02335 (WP_265553448.1, 968 aa)
  a phosphate monoester + H2O = an alcohol + phosphate
- FolK, 7,8-dihydro-6-hydroxymethylpterin-pyrophosphokinase (COG0801; EC 2.7.6.3): FY034_RS01150 (WP_265553142.1, 164 aa)
  6-hydroxymethyl-7,8-dihydropterin + ATP = (7,8-dihydropterin-6-yl)methyl diphosphate + AMP + H(+)
- FolP, Dihydropteroate synthase (COG0294; EC 2.5.1.15): FY034_RS11355 (WP_265555258.1, 285 aa)
  (7,8-dihydropterin-6-yl)methyl diphosphate + 4-aminobenzoate = 7,8-dihydropteroate + diphosphate
- FolC, Folylpolyglutamate synthase/Dihydrofolate synthase (COG0285; EC 6.3.2.12;EC 6.3.2.17): FY034_RS05210 (WP_265554284.1, 428 aa)
  7,8-dihydropteroate + L-glutamate + ATP = 7,8-dihydrofolate + ADP + phosphate + H(+); (6S)-5,6,7,8-tetrahydrofolyl-(gamma-L-Glu)(n) + L-glutamate + ATP = (6S)-5,6,7,8-tetrahydrofolyl-(gamma-L-Glu)(n+1) + ADP + phosphate + H(+)
Not found in this genome: FolE (COG0302), FolB (COG1539), FolA (COG0262)
